Organism: Saccharopolyspora erythraea NRRL 2338. Proteins placed by automatic annotation (unreviewed entries).

Member: phosphogluconate dehydratase (EC 4.2.1.12). Genes: edd (SACE_1740, A4FAI3)
  6-phospho-D-gluconate = 2-dehydro-3-deoxy-6-phospho-D-gluconate + H2O [RHEA:17277]

Pathway: Entner-Doudoroff pathway (carbohydrate metabolism) in Saccharopolyspora erythraea NRRL 2338.
